Ligand: LAMA2
Organism: Canis lupus familiaris

Receptors in cell-cell communication lists:
ADGRG6: listed by ConnectomeDB2025; inferred from the human pair; PMID 25695270
DAG1 (Dystroglycan 1): listed by ConnectomeDB2025; inferred from the human pair; PMID 16709410, 27526028
ITGA2: listed by ConnectomeDB2025; inferred from the human pair; PMID 9361014
ITGA7: listed by ConnectomeDB2025; inferred from the human pair; PMID 11278916, 16413178
ITGB1: listed by ConnectomeDB2025; inferred from the human pair; PMID 11278916, 16413178
ITGB4: listed by ConnectomeDB2025; inferred from the human pair; PMID 7721947
RPSA: listed by ConnectomeDB2025; inferred from the human pair; PMID 2970671